A KEGG organism pathway
Organism: Leucobacter tenebrionis (Prokaryotes > Bacteria > Actinomycetota > Leucobacter)
Derived from the reference map by orthology, which does not show that the pathway is active here.

[Reactions]
Succinate + Quinone => Fumarate + Hydroquinone. Quinone + Succinate <=> Hydroquinone + Fumarate (R02164, EC 1.3.5.1). Catalysed by succinate dehydrogenase flavoprotein subunit: sdhA (KVY00_07720), KVY00_13435; succinate dehydrogenase iron-sulfur subunit: KVY00_07715; succinate dehydrogenase cytochrome b subunit: sdhC (KVY00_07730); succinate dehydrogenase membrane anchor subunit: KVY00_07725.

[Other genes on the map]
KVY00_04215: FAD-dependent oxidoreductase [K03885; EC 1.6.5.9]
KVY00_00530: Rieske (2Fe-2S) protein [K03890; EC 7.1.1.8]
KVY00_00525: cytochrome bc complex cytochrome b subunit [K03891; EC 7.1.1.8]
KVY00_00535: cytochrome c [K03889; EC 7.1.1.8]
KVY00_00710: heme o synthase [K02257; EC 2.5.1.141]
KVY00_00505: cytochrome c oxidase subunit 4 [K27109; EC 7.1.1.9]
KVY00_00540: heme-copper oxidase subunit III [K02276; EC 7.1.1.9]
ctaD (KVY00_00500): cytochrome c oxidase subunit I [K02274; EC 7.1.1.9]
coxB (KVY00_00495): cytochrome c oxidase subunit II [K02275; EC 7.1.1.9]
KVY00_00700: COX15/CtaA family protein [K02259; EC 1.17.99.9]
KVY00_02100: cytochrome ubiquinol oxidase subunit I [K00425; EC 7.1.1.7]
cydB (KVY00_02095): cytochrome d ubiquinol oxidase subunit II [K00426; EC 7.1.1.7]
atpA (KVY00_13685): F0F1 ATP synthase subunit alpha [K02111; EC 7.1.2.2, 7.2.2.1]
atpD (KVY00_13695): F0F1 ATP synthase subunit beta [K02112; EC 7.1.2.2, 7.2.2.1]
KVY00_13690: F0F1 ATP synthase subunit gamma [K02115]
KVY00_13680: F0F1 ATP synthase subunit delta [K02113]
KVY00_13700: F0F1 ATP synthase subunit epsilon [K02114]
atpB (KVY00_13665): F0F1 ATP synthase subunit A [K02108]
KVY00_13675: F0F1 ATP synthase subunit B [K02109]
atpE (KVY00_13670): ATP synthase F0 subunit C [K02110]
ppa (KVY00_12745): inorganic diphosphatase [K01507; EC 3.6.1.1]
KVY00_12420: RNA degradosome polyphosphate kinase [K00937; EC 2.7.4.1]

This pathway is Oxidative phosphorylation - Leucobacter tenebrionis.
KEGG pathway ltn00190
Class: Metabolism > Energy metabolism

[Modules complete in this genome]
Succinate dehydrogenase, prokaryotes (M00149)
Cytochrome bc1 complex respiratory unit (M00151)
Cytochrome c oxidase, prokaryotes (M00155)
F-type ATPase, prokaryotes and chloroplasts (M00157)
